Cobalamine/B12 biosynthesis in Paenarthrobacter aurescens TC1 ATCC BAA-1386

Genome GCF_000014925.1 (Actinomycetota); 2 of 24 orthologous groups present.

- CysG, Uroporphyrinogen-III C-methyltransferase (COG0007; EC 2.1.1.107): AAUR_RS06975 (WP_011774118.1, 344 aa), AAUR_RS15330 (WP_043806247.1, 425 aa)
- SirB, Sirohydrochlorin ferrochelatase (COG2138; EC 4.99.1.3): AAUR_RS15430 (WP_043806602.1, 233 aa)
Not found in this genome: CobF (COG2243), CobJ (COG1010), CobM (COG2875), CobK (COG2099), CobL (COG2241), CobL (COG2242), CobH (COG2082), CobB (COG1797), CobN (COG1429), CobT2 (COG4547), BtuR (COG2109), PduO (COG2096), CobQ (COG1492), CbiB (COG1270), CobY (COG2266), CobU (COG2087), CobS (COG0368), CbiK (COG4822), CbiG (COG2073), CbiD (COG1903), CobT (COG2038), CbiZ (COG1865)
